Organism: Peribacillus butanolivorans PHB-7a, genome GCF_003410415.1 (Bacilli); 19 of 23 orthologous groups of one pathway present.

- AroGA, 3-deoxy-D-arabino-heptulosonate 7-phosphate (DAHP) synthase (COG2876; EC 2.5.1.54): DTO10_RS05340 (WP_053347323.1, 358 aa)
- AroB, 3-dehydroquinate synthetase (COG0337; EC 4.2.3.4): DTO10_RS02290 (WP_098176835.1, 359 aa)
- AroD, 3-dehydroquinate dehydratase (COG0710; EC 4.2.1.10): DTO10_RS13710 (WP_116821329.1, 253 aa)
- AroQ, 3-dehydroquinate dehydratase (COG0757; EC 4.2.1.10): DTO10_RS03075 (WP_098176751.1, 148 aa)
- AroE, Shikimate 5-dehydrogenase (COG0169; EC 1.1.1.25): DTO10_RS03670 (WP_098177874.1, 280 aa), DTO10_RS13715 (WP_098178045.1, 294 aa)
- AroK, Shikimate kinase (COG0703; EC 2.7.1.71): DTO10_RS13730 (WP_056529135.1, 185 aa)
- AroA, 5-enolpyruvylshikimate-3-phosphate synthase (COG0128; EC 2.5.1.19): DTO10_RS02270 (WP_116820670.1, 427 aa)
- AroC, Chorismate synthase (COG0082; EC 4.2.3.5): DTO10_RS02295 (WP_053346777.1, 390 aa)
- PheA, Chorismate mutase (COG1605; EC 5.4.99.5): DTO10_RS05340 (WP_053347323.1, 358 aa)
- AroH, Chorismate mutase AroH (COG4401; EC 5.4.99.5): DTO10_RS02285 (WP_223305474.1, 122 aa)
- PheA2, Prephenate dehydratase (COG0077; EC 4.2.1.51): DTO10_RS04355 (WP_053347149.1, 291 aa)
- TyrA, Prephenate dehydrogenase (COG0287; EC 1.3.1.12): DTO10_RS02275 (WP_098176837.1, 367 aa)
- TrpE, Anthranilate/para-aminobenzoate synthases component I (COG0147): DTO10_RS00350 (WP_116820568.1, 581 aa), DTO10_RS19780 (WP_098175443.1, 464 aa)
- PabA, Anthranilate/para-aminobenzoate synthase component II (glutamine amidotransferase) (COG0512): DTO10_RS19785 (WP_098175442.1, 201 aa)
- TrpD, Anthranilate phosphoribosyltransferase glycosyltransferase domain (COG0547; EC 2.4.2.18): DTO10_RS19790 (WP_098175441.1, 340 aa)
- TrpF, Phosphoribosylanthranilate isomerase (COG0135; EC 5.3.1.24): DTO10_RS19800 (WP_057213461.1, 204 aa)
- TrpC, Indole-3-glycerol phosphate synthase (COG0134; EC 4.1.1.48): DTO10_RS19795 (WP_098175440.1, 258 aa)
- TrpA, Tryptophan synthase alpha chain (COG0159; EC 4.2.1.20): DTO10_RS19810 (WP_098175438.1, 259 aa)
- TrpB, Tryptophan synthase beta chain (COG0133; EC 4.2.1.20): DTO10_RS18430 (WP_116821687.1, 386 aa), DTO10_RS19805 (WP_116821756.1, 401 aa)
Not found in this genome: AroG1 (COG0722), AroG2 (COG3200), AroK2 (COG1685), TrpB2 (COG1350)

Pathway or system: Aromatic amino acid biosynthesis.
